One subsystem of EMBL GEMs Yaniella halotolerans DSM 15476, a genome-scale metabolic model of Yaniella halotolerans DSM 15476: 3 reactions and 2 genes.
The model file names no subsystems; reactions are grouped by the subsystem or pathway that their identifiers have in BiGG, VMH, KEGG or MetaCyc, so a group may be only a fragment of its pathway.

reaction | equation | compartment | EC | gene rule | PMID
DCTP deaminase | CTP + H+ + H2O -> Ammonium + UTP | cytosol | 3.5.4.13 | WP_022869476.1 | -
Pyrimidine-nucleoside phosphorylase (cytosine) | Cytosine + Alpha-D-Ribose 1-phosphate -> Cytidine + Phosphate | cytosol | 2.4.2.2 | - | -
Uridine kinase (ITP:Uridine) | ITP + Uridine -> H+ + IDP + UMP | cytosol | 2.7.1.48 | WP_022869461.1 | -

Subsystem: Pyrimidine metabolism